Drug metabolism - other enzymes in Pan troglodytes
Subsystem of Path2Models BMID000000141799, a genome-scale metabolic model of Pan troglodytes. It holds 29 reactions and 41 genes.
The model assigns no subsystems; reactions are grouped by the KEGG pathway of their KEGG reaction, so a group may be only a fragment of its pathway. Arrows are two-way because the pipeline did not curate directions.

1. S-Adenosyl-L-methionine:thiopurine S-methyltransferase, EC 2.1.1.67
   H(+) + 6-methylthiopurine + S-adenosyl-L-homocysteine <-> purine-6-thiol + S-adenosyl-L-methionine  (intracellular)
   Genes: TPMT
   KEGG R03701, R08236

2. 6-thioinosine 5'-monophosphate:diphosphate phospho-D-ribosyltransferase, EC 2.4.2.8
   purine-6-thiol + 5-phosphoribosyl diphosphate <-> diphosphate(3-) + 6-Thioinosine 5'-monophosphate  (intracellular)
   Genes: HPRT1
   KEGG R08237

3. S-adenosyl-L-methionine:6-thioinosine 5'-monophosphate S-methyltransferase, EC 2.1.1.67
   H(+) + S-adenosyl-L-homocysteine + 6-Methylthioinosine-5'-monophosphate <-> S-adenosyl-L-methionine + 6-Thioinosine 5'-monophosphate  (intracellular)
   Genes: TPMT
   KEGG R08239

4. inosine triphosphate pyrophosphatase, EC 3.6.1.19
   H2O + 6-Thioinosine-5'-triphosphate <-> H(+) + diphosphate(3-) + 6-Thioinosine 5'-monophosphate  (intracellular)
   Genes: ITPA
   KEGG R08243

5. 6-thioinosine 5'-monophosphate:NAD+ oxidoreductase, EC 1.1.1.205
   H2O + NAD(+) + 6-Thioinosine 5'-monophosphate <-> H(+) + NADH(2-) + 6-Thioxanthine 5'-monophosphate  (intracellular)
   Genes: IMPDH2 or IMPDH1
   KEGG R08240

6. 6-thioxanthine 5'-monophosphate:L-glutamine amido-ligase (AMP-forming), EC 6.3.5.2
   H2O + ATP + L-glutamine zwitterion + 6-Thioxanthine 5'-monophosphate <-> 2 H(+) + diphosphate(3-) + AMP + L-glutamate + 6-Thioguanosine monophosphate  (intracellular)
   Genes: GMPS
   KEGG R08244

7. S-adenosyl-L-methionine:6-thioguanosine monophosphate S-methyltransferase, EC 2.1.1.67
   H(+) + S-adenosyl-L-homocysteine + 6-Methylthioguanosine monophosphate <-> S-adenosyl-L-methionine + 6-Thioguanosine monophosphate  (intracellular)
   Genes: TPMT
   KEGG R08246

8. 6-thioguanosine monophosphate:diphosphate phospho-D-ribosyltransferase, EC 2.4.2.8
   diphosphate(3-) + 6-Thioguanosine monophosphate <-> Thioguanine + 5-phosphoribosyl diphosphate  (intracellular)
   Genes: HPRT1
   KEGG R08245

9. 6-methylthiopurine 5'-monophosphate ribonucleotide:diphosphate phospho-D-ribosyltransferase, EC 2.4.2.8
   6-methylthiopurine + 5-phosphoribosyl diphosphate <-> diphosphate(3-) + 6-Methylthioinosine-5'-monophosphate  (intracellular)
   Genes: HPRT1
   KEGG R08238

10. 5-fluorouridine monophosphate:diphosphate phospho-alpha-D-ribosyl-transferase, EC 2.4.2.10, 2.4.2.9
   5-phosphoribosyl diphosphate + 5-FU <-> diphosphate(3-) + 5-Fluorouridine monophosphate  (intracellular)
   Genes: UMPS
   KEGG R08231

11. ATP:5-fluorouridine 5'-phosphotransferase, EC 2.7.1.48
   ATP + 5-fluorouridine <-> ADP + 5-Fluorouridine monophosphate  (intracellular)
   Genes: UCKL1 or UCK1 or UCK2
   KEGG R08232

12. 6-mercaptopurin:oxygen oxidoreductase, EC 1.17.3.2
   2 hydrogen peroxide + 6-Thiourate <-> purine-6-thiol + 2 H2O + 2 dioxygen  (intracellular)
   Genes: XDH
   KEGG R08235

13. R08257, EC 1.14.14.1
   glutaraldehyde + 2 H2O + 2 an oxidized flavoprotein + NPC <-> 2 a reduced flavoprotein + 2 dioxygen + Irinotecan  (intracellular)
   Genes: 100608616 or CYP3A4 or CYP3A43 or CYP3A7 or CYP3A5
   KEGG R08257

14. R08256, EC 1.14.14.1
   APC <-> Irinotecan  (intracellular)
   Genes: 100608616 or CYP3A4 or CYP3A43 or CYP3A7 or CYP3A5
   KEGG R08256

15. R08255, EC 3.1.1.1
   H2O + Irinotecan <-> SN-38 + 1,4'-Bipiperidine-1'-carboxylic acid  (intracellular)
   Genes: CES2 or LOC747009
   KEGG R08255

16. R08259, EC 2.4.1.17
   H(+) + UDP + SN-38G <-> SN-38 + UDP-alpha-D-glucuronate(3-)  (intracellular)
   Genes: LOC100611992 or UGT2B4 or LOC461287 or LOC461289 or LOC471217 or UGT2B7 or LOC471219 or UGT2A3 or 739942 or UGT2A2 or LOC743607
   KEGG R08259

17. SN38 glucuronide glucuronosohydrolase, EC 3.2.1.31
   H2O + SN-38G <-> D-glucopyranuronate + SN-38  (intracellular)
   Genes: GUSB
   KEGG R08260

18. R08258, EC 3.1.1.1
   H2O + NPC <-> H(+) + 4-Amino-1-piperidinecarboxylic acid + SN-38  (intracellular)
   Genes: CES2 or LOC747009
   KEGG R08258

19. acetyl-CoA: isoniazid N-acetyltransferase, EC 2.3.1.5
   CoA + N'-acetylisoniazid <-> acetyl-CoA(4-) + isoniazide  (intracellular)
   Genes: NAT1 or NAT2
   KEGG R08248

20. acetyl-CoA:acetylhydrazine N-acetyltransferase, EC 2.3.1.5
   CoA + N,N'-Diacetylhydrazine <-> acetyl-CoA(4-) + acetohydrazide  (intracellular)
   Genes: NAT1 or NAT2
   KEGG R08250

21. 5-fluorouridine:phosphate alpha-D-ribosyltransferase, EC 2.4.2.3
   5-fluorouridine + phosphate <-> alpha-D-ribose 1-phosphate(2-) + 5-FU  (intracellular)
   Genes: UPP2 or UPP1
   KEGG R08229

22. 5-fluorodeoxyuridine:phosphate deoxy-alpha-D-ribosyltransferase, EC 2.4.2.4
   2-deoxy-alpha-D-ribose 1-phosphate(2-) + 5-FU <-> 5-fluoro-2'-deoxyuridine + phosphate  (intracellular)
   Genes: TYMP
   KEGG R08230

23. ATP:5-fluorodeoxyuridine 5'-phosphotransferase, EC 2.7.1.21
   H(+) + F-dUMP + ADP <-> ATP + 5-fluoro-2'-deoxyuridine  (intracellular)
   Genes: TK2 or TK1
   KEGG R08233

24. 5,6-dihydro-5-fluorouracil:NADP+ 5-oxidoreductase, EC 1.3.1.1, 1.3.1.2
   H(+) + NADPH + 5-FU <-> NADP(+) + 5,6-Dihydro-5-fluorouracil  (intracellular)
   Genes: DPYD
   KEGG R08226

25. 5,6-dihydro-5-fluorouracil amidohydrolase, EC 3.5.2.2
   H2O + 5,6-Dihydro-5-fluorouracil <-> H(+) + 2-Fluoro-3-ureidopropionic acid  (intracellular)
   Genes: DPYS
   KEGG R08227

26. alpha-fluoro-beta-ureidopropionic acid amidohydrolase, EC 3.5.1.6
   2 H(+) + H2O + 2-Fluoro-3-ureidopropionic acid <-> alpha-Fluoro-beta-alanine + CO(2) + NH4(+)  (intracellular)
   Genes: UPB1
   KEGG R08228

27. capecitabine hydrolase, EC 3.1.1.1
   H2O + capecitabine <-> pentan-1-ol + CO(2) + 5'-Deoxy-5-fluorocytidine  (intracellular)
   Genes: CES2 or LOC747009
   KEGG R08220

28. 5'-deoxy-5-fluorocytidine aminohydrolase, EC 3.5.4.5
   H(+) + H2O + 5'-Deoxy-5-fluorocytidine <-> NH4(+) + 5'-Deoxy-5-fluorouridine  (intracellular)
   Genes: CDA
   KEGG R08221

29. 5'-deoxy-5-fluorouridine:phosphate deoxy-alpha-D-ribosyltransferase, EC 2.4.2.4
   5-deoxy-alpha-D-ribose 1-phosphate(2-) + 5-FU <-> 5'-Deoxy-5-fluorouridine + phosphate  (intracellular)
   Genes: TYMP
   KEGG R08222